Organism: Coffea canephora
Source: MapMan bin assignment (PLAZA 5.0)

Genes assigned to this bin (2):
- Cc07_g10080
- Cc10_g02430

MapMan bin: Cell wall organisation > lignin > monolignol conjugation and polymerization > lignin peroxidase
Identifier: 21.6.2.3
Parent bin: Cell wall organisation > lignin > monolignol conjugation and polymerization
